L-proline biosynthesis in Catagonus wagneri

Class: Amino-acid biosynthesis. Proteins placed by automatic annotation (unreviewed entries).

Sub-pathway: L-glutamate 5-semialdehyde from L-glutamate
Step 2 of 2: glutamate-5-semialdehyde dehydrogenase (EC 1.2.1.41); glutamate 5-kinase (EC 2.7.2.11). Genes: ALDH18A1 (A0A8C3X371)
  L-glutamate 5-semialdehyde + phosphate + NADP(+) = L-glutamyl 5-phosphate + NADPH + H(+) [RHEA:19541]
  L-glutamate + ATP = L-glutamyl 5-phosphate + ADP [RHEA:14877]

Sub-pathway: L-glutamate 5-semialdehyde from L-ornithine
Step 1 of 1: ornithine aminotransferase (EC 2.6.1.13). Genes: OAT (A0A8C3X2D8)
  a 2-oxocarboxylate + L-ornithine = L-glutamate 5-semialdehyde + an L-alpha-amino acid [RHEA:13877]
  L-ornithine + 2-oxoglutarate = L-glutamate 5-semialdehyde + L-glutamate [RHEA:25160]

Sub-pathway: L-proline from L-glutamate 5-semialdehyde
Step 1 of 1: pyrroline-5-carboxylate reductase (EC 1.5.1.2). Genes: PYCR2 (A0A8C3W6D0), ENSCWAG00000008347.1 (A0A8C3WBM9), PYCR1 (A0A8C3YQ43)
  L-proline + NAD(+) = (S)-1-pyrroline-5-carboxylate + NADH + 2 H(+) [RHEA:14105]
  L-proline + NADP(+) = (S)-1-pyrroline-5-carboxylate + NADPH + 2 H(+) [RHEA:14109]
Step 1 of 1: pyrroline-5-carboxylate reductase (EC 1.5.1.2). Genes: PYCR2 (A0A8C3W1W8), PYCR1 (A0A8C3YQ25)
  L-proline + NADP(+) = (S)-1-pyrroline-5-carboxylate + NADPH + 2 H(+) [RHEA:14109]
  L-proline + NAD(+) = (S)-1-pyrroline-5-carboxylate + NADH + 2 H(+) [RHEA:14105]

Not placed at a step:
Other members. Genes: PYCR1 (A0A8C3YQ66)
